Protein modification > lipidation > glycophosphatidylinositol (GPI) anchor addition > GPI pre-assembly
Acer truncatum, MapMan bin assignment (PLAZA 5.0)

Identifier: 18.3.4.1
Parent bin: Protein modification > lipidation > glycophosphatidylinositol (GPI) anchor addition
Child terms with annotated genes: Protein modification > lipidation > glycophosphatidylinositol (GPI) anchor addition > GPI pre-assembly > GPI N-acetylglucosamine transferase complex (8); Protein modification > lipidation > glycophosphatidylinositol (GPI) anchor addition > GPI pre-assembly > N-acetylglucosaminyl-phosphatidylinositol de-N-acetylase (PIG-L) (1); Protein modification > lipidation > glycophosphatidylinositol (GPI) anchor addition > GPI pre-assembly > mannosyltransferase-I complex (2); Protein modification > lipidation > glycophosphatidylinositol (GPI) anchor addition > GPI pre-assembly > mannosyltransferase-II (PIG-V) (3); Protein modification > lipidation > glycophosphatidylinositol (GPI) anchor addition > GPI pre-assembly > mannosyltransferase-III (PIG-B) (1); Protein modification > lipidation > glycophosphatidylinositol (GPI) anchor addition > GPI pre-assembly > phosphoethanolamine transferase-I (PIG-N) (1); Protein modification > lipidation > glycophosphatidylinositol (GPI) anchor addition > GPI pre-assembly > phosphoethanolamine transferase-II (PIG-F) (2); Protein modification > lipidation > glycophosphatidylinositol (GPI) anchor addition > GPI pre-assembly > phosphodiesterase (PIG-O) (1)

Protein modification > lipidation > glycophosphatidylinositol (GPI) anchor addition > GPI pre-assembly > GPI N-acetylglucosamine transferase complex (8):
- Atru.chr10.357
- Atru.chr10.361
- Atru.chr11.2650
- Atru.chr3.130
- Atru.chr3.3576
- Atru.chr3.596
- Atru.chr5.34
- Atru.chr5.64

Protein modification > lipidation > glycophosphatidylinositol (GPI) anchor addition > GPI pre-assembly > N-acetylglucosaminyl-phosphatidylinositol de-N-acetylase (PIG-L) (1):
Atru.chr13.142

Protein modification > lipidation > glycophosphatidylinositol (GPI) anchor addition > GPI pre-assembly > mannosyltransferase-I complex (2):
Atru.chr12.846, Atru.chr3.3248

Protein modification > lipidation > glycophosphatidylinositol (GPI) anchor addition > GPI pre-assembly > mannosyltransferase-II (PIG-V) (3):
Atru.chr10.196, Atru.chr1.4126, Atru.chr10.219

Protein modification > lipidation > glycophosphatidylinositol (GPI) anchor addition > GPI pre-assembly > mannosyltransferase-III (PIG-B) (1):
- Atru.chr7.495

Protein modification > lipidation > glycophosphatidylinositol (GPI) anchor addition > GPI pre-assembly > phosphoethanolamine transferase-I (PIG-N) (1):
Atru.chr8.2421

Protein modification > lipidation > glycophosphatidylinositol (GPI) anchor addition > GPI pre-assembly > phosphoethanolamine transferase-II (PIG-F) (2):
- Atru.chr1.2801
- Atru.chr8.1159

Protein modification > lipidation > glycophosphatidylinositol (GPI) anchor addition > GPI pre-assembly > phosphodiesterase (PIG-O) (1):
- Atru.chr1.2080
